AMP biosynthesis via salvage pathway in Flammeovirga pectinis

Class: Purine metabolism. Proteins placed by automatic annotation (unreviewed entries).

Sub-pathway: AMP from ADP
Step 1 of 1: adenylate kinase (EC 2.7.4.3). Genes: adk (EI427_15245, A0A3S9P5P1)
  AMP + ATP = 2 ADP [RHEA:12973]

Sub-pathway: AMP from adenine
Step 1 of 1: adenine phosphoribosyltransferase (EC 2.4.2.7). Genes: apt (EI427_17050, A0A3Q9FNI8)
  AMP + diphosphate = 5-phospho-alpha-D-ribose 1-diphosphate + adenine [RHEA:16609]
